# Lysine degradation - Actinoplanes oblitus
KEGG pathway aou00310
Organism: Actinoplanes oblitus (Prokaryotes > Bacteria > Actinomycetota > Actinoplanes)
Genes are placed on KEGG's reference pathway by orthology. The organism may not use every step.
Class: Metabolism > Amino acid metabolism

[Reactions]
5-Aminopentanoate <=> 5-Oxopentanoate. 5-Aminopentanoate + 2-Oxoglutarate <=> 5-Oxopentanoate + L-Glutamate (R02274, EC 2.6.1.48). Catalysed by 4-aminobutyrate aminotransferase / (S)-3-amino-2-methylpropionate transaminase / 5-aminovalerate transaminase: gabT (ACTOB_002481), gabT (ACTOB_004672).
5-Oxopentanoate <=> Glutarate. 5-Oxopentanoate + NAD+ + H2O <=> Glutarate + NADH + H+ (R02401, EC 1.2.1.20). Catalysed by succinate-semialdehyde dehydrogenase / glutarate-semialdehyde dehydrogenase: ACTOB_002582, ACTOB_003903, ACTOB_004673.
(S)-2-Hydroxyglutarate => 2-Oxoglutarate. (S)-2-Hydroxyglutarate + Quinone <=> 2-Oxoglutarate + Hydroquinone (R12217, EC 1.1.5.13). Catalysed by (S)-2-hydroxyglutarate dehydrogenase: lhgO (ACTOB_005714).
Glutaryl-CoA => Crotonoyl-CoA. Glutaryl-CoA + Electron-transferring flavoprotein <=> Crotonoyl-CoA + Reduced electron-transferring flavoprotein + CO2 (R02488, EC 1.3.8.6). Catalysed by glutaryl-CoA dehydrogenase: ACTOB_007252.
Crotonoyl-CoA => (S)-3-Hydroxybutanoyl-CoA. (S)-3-Hydroxybutanoyl-CoA <=> Crotonoyl-CoA + H2O (R03026, EC 4.2.1.17). Catalysed by enoyl-CoA hydratase: ACTOB_007686; 3-hydroxyacyl-CoA dehydrogenase / enoyl-CoA hydratase / 3-hydroxybutyryl-CoA epimerase: ACTOB_002505.
(S)-3-Hydroxybutanoyl-CoA <=> Acetoacetyl-CoA. (S)-3-Hydroxybutanoyl-CoA + NAD+ <=> Acetoacetyl-CoA + NADH + H+ (R01975, EC 1.1.1.35). Catalysed by 3-hydroxyacyl-CoA dehydrogenase / enoyl-CoA hydratase / 3-hydroxybutyryl-CoA epimerase: ACTOB_002505.
Acetoacetyl-CoA => Acetyl-CoA. 2 Acetyl-CoA <=> CoA + Acetoacetyl-CoA (R00238, EC 2.3.1.9). Catalysed by acetyl-CoA C-acetyltransferase: ACTOB_000784, ACTOB_002506, ACTOB_003569, ACTOB_004145, ACTOB_006069, ACTOB_006350, ACTOB_007704.
Enzyme N6-(dihydrolipoyl)lysine => Enzyme N6-(lipoyl)lysine. Enzyme N6-(dihydrolipoyl)lysine + NAD+ <=> Enzyme N6-(lipoyl)lysine + NADH + H+ (R07618, EC 1.8.1.4). Catalysed by dihydrolipoyl dehydrogenase: lpdA (ACTOB_001588), lpdA (ACTOB_002059).
L-Lysine <=> (3S)-3,6-Diaminohexanoate (R00461, EC 5.4.3.2). Catalysed by lysine 2,3-aminomutase: ACTOB_002927.
(3S)-3,6-Diaminohexanoate <=> (3S,5S)-3,5-Diaminohexanoate (R03275, EC 5.4.3.3). Catalysed by beta-lysine 5,6-aminomutase alpha subunit: ACTOB_002930; beta-lysine 5,6-aminomutase beta subunit: ACTOB_002931.
(3S,5S)-3,5-Diaminohexanoate <=> (S)-5-Amino-3-oxohexanoic acid. (3S,5S)-3,5-Diaminohexanoate + H2O + NAD+ <=> (S)-5-Amino-3-oxohexanoic acid + Ammonia + NADH + H+ (R03349, EC 1.4.1.11). Catalysed by L-erythro-3,5-diaminohexanoate dehydrogenase: ACTOB_002928.
(S)-5-Amino-3-oxohexanoic acid => Acetoacetate + L-3-Aminobutyryl-CoA. (S)-5-Amino-3-oxohexanoic acid + Acetyl-CoA <=> L-3-Aminobutyryl-CoA + Acetoacetate (R10564, EC 2.3.1.247). Catalysed by 3-keto-5-aminohexanoate cleavage enzyme: ACTOB_008286.
L-3-Aminobutyryl-CoA => Crotonoyl-CoA. L-3-Aminobutyryl-CoA <=> Crotonoyl-CoA + Ammonia (R03030, EC 4.3.1.14). Catalysed by 3-aminobutyryl-CoA ammonia-lyase: ACTOB_002932.
D-Lysine <=> (2R,5S)-2,5-Diaminohexanoate (R02852, EC 5.4.3.3). Catalysed by beta-lysine 5,6-aminomutase alpha subunit: ACTOB_002930; beta-lysine 5,6-aminomutase beta subunit: ACTOB_002931.
4-Trimethylammoniobutanal => 4-Trimethylammoniobutanoate. 4-Trimethylammoniobutanal + NAD+ + H2O <=> 4-Trimethylammoniobutanoate + NADH + H+ (R03283, EC 1.2.1.3). Catalysed by aldehyde dehydrogenase (NAD+): ACTOB_004188, ACTOB_008008, ACTOB_008091.

[Compounds on the reference map, across all species]
Acetyl-CoA; 2-Oxoglutarate; Glycine; Succinate; L-Lysine; Thiamin diphosphate; Butanoyl-CoA; Acetoacetate; 2-Oxoadipate; Acetoacetyl-CoA; L-Pipecolate; 5-Aminopentanoate; N6-(L-1,3-Dicarboxypropyl)-L-lysine; (S)-2,3,4,5-Tetrahydropyridine-2-carboxylate; Carnitine; Glutarate; Glutaryl-CoA; D-Lysine; Crotonoyl-CoA; L-2-Aminoadipate; 5-Aminopentanamide; (R)-2-Hydroxyglutarate; (3S)-3,6-Diaminohexanoate; (S)-3-Hydroxybutanoyl-CoA; 4-Trimethylammoniobutanal; 4-Trimethylammoniobutanoate; (3S,5S)-3,5-Diaminohexanoate; Procollagen 5-hydroxy-L-lysine; (3S)-3-Hydroxy-N6,N6,N6-trimethyl-L-lysine; Cadaverine; Protein lysine; N6-Acetyl-L-lysine; 5-Acetamidopentanoate; (S)-2-Hydroxyglutarate; 6-Amino-2-oxohexanoate; 5-Oxopentanoate; 5-Phosphooxy-L-lysine; (S)-5-Amino-3-oxohexanoic acid; N6,N6,N6-Trimethyl-L-lysine; D-Lysopine; L-2-Aminoadipate 6-semialdehyde; Delta1-Piperideine-2-carboxylate; 5-(D-Galactosyloxy)-L-lysine-procollagen; (2R,5S)-2,5-Diaminohexanoate; L-3-Aminobutyryl-CoA; Protein N6-methyl-L-lysine; Protein N6,N6-dimethyl-L-lysine; Protein N6,N6,N6-trimethyl-L-lysine; 6-Acetamido-2-oxohexanoate; 2-Amino-5-oxohexanoate; [Dihydrolipoyllysine-residue succinyltransferase] S-glutaryldihydrolipoyllysine; 5-Aminopentanal; Enzyme N6-(lipoyl)lysine; Enzyme N6-(dihydrolipoyl)lysine; L-Hydroxylysine; 4-Carboxy-1-hydroxybutyryl-ThPP

[Related pathways]
Citrate cycle (TCA cycle); Lysine biosynthesis; Penicillin and cephalosporin biosynthesis; Biotin metabolism
